Pathway: Thiamine metabolism - Aerococcus sanguinicola
KEGG pathway asan00730
Organism: Aerococcus sanguinicola (Prokaryotes > Bacteria > Bacilli > Aerococcus)
The steps and any description are KEGG's general ones. This genome's genes are matched to them by orthology.
Class: Metabolism > Metabolism of cofactors and vitamins

[Reactions]
- Adenylyl-[sulfur-carrier protein] => Thiocarboxy-[sulfur-carrier protein]. [Enzyme]-S-sulfanylcysteine + Adenylyl-[sulfur-carrier protein] + Reduced acceptor <=> AMP + Thiocarboxy-[sulfur-carrier protein] + [Enzyme]-cysteine + Acceptor (R07461, EC 2.8.1.4). Catalysed by tRNA uracil 4-sulfurtransferase: AWM72_01345.
- Thiamin monophosphate => Thiamine. Thiamin monophosphate + H2O <=> Thiamine + Orthophosphate (R02135, EC 3.1.3.100). Catalysed by ribosome biogenesis GTPase / thiamine phosphate phosphatase: AWM72_01830.
- Thiamine => Thiamin diphosphate. ATP + Thiamine <=> AMP + Thiamin diphosphate (R00619, EC 2.7.6.2). Catalysed by thiamine pyrophosphokinase: AWM72_01820.
- Thiamin diphosphate => Thiamin monophosphate. Thiamin diphosphate + H2O <=> Thiamin monophosphate + Orthophosphate (R00615, EC 3.6.1.-). Catalysed by ribosome biogenesis GTPase / thiamine phosphate phosphatase: AWM72_01830.
- Thiamin diphosphate => Thiamin triphosphate. Thiamin diphosphate + ADP <=> Thiamin triphosphate + AMP (R11319, EC 2.7.4.3). Catalysed by adenylate kinase: AWM72_03090.
- [Enzyme]-cysteine + L-Cysteine => [Enzyme]-S-sulfanylcysteine. [Enzyme]-cysteine + L-Cysteine <=> [Enzyme]-S-sulfanylcysteine + L-Alanine (R07460, EC 2.8.1.7). Catalysed by cysteine desulfurase: AWM72_00785, AWM72_01350.
